Organism: Frisingicoccus caecimuris. Proteins placed by automatic annotation (unreviewed entries).

Sub-pathway: XMP from xanthine
Step 1 of 1: xanthine phosphoribosyltransferase (EC 2.4.2.22). Genes: xpt (EV212_11728, A0A4V2SD95)
  XMP + diphosphate = xanthine + 5-phospho-alpha-D-ribose 1-diphosphate [RHEA:10800]

Pathway: XMP biosynthesis via salvage pathway (purine metabolism) in Frisingicoccus caecimuris.
